Vancomycin resistance - Thioclava nitratireducens
KEGG pathway thw01502
Organism: Thioclava nitratireducens (Prokaryotes > Bacteria > Alphaproteobacteria > Thioclava)
Genes are placed on KEGG's reference pathway by orthology. The organism may not use every step.
Class: Human Diseases > Drug resistance: antimicrobial

Vancomycin (VCM) is a glycopeptide antibiotic agent that inhibits the synthesis of peptidolgycan in the production of bacterial cell walls. It is active in most Gram-positive bacteria and acts by binding to the D-Ala-D-Ala C-terminus of pentapeptide, thus blocking the addition of subunits to the peptidoglycan backbone. The resistance to VCM was first described among enterococci in the late 1980s in Europe. Subsequently, vancomycin-resistant enteococci (VRE) have been observed in many countries. The genes encoding resistance are carried on plasmids that can tranfer themselves from cell to cell and on tranponsons that can jump from plamids to the chromosome. Up to now, at least six resistance operon types are characterized, namely VanA, VanB, VanC, VanD, VanE and VanG. The VanA and VanB operons are detected on plasmids or in the chromosome, whereas the rest are found in the chromosome. In addition, Streptomyces, which is non-pathogenic, non-glycopeptide-producing actinomycete, also shows high-level resistance to VCM. In Streptomyces, novel genes (vanK and vanJ) are characterized with no counterparts found in the resistance clusters of pathogenic bacteria. The expression of vancomycin resistance pathway is induced by the VanS-VanR two component system, and D-Ala-D-Lac or D-Ala-D-Ser dipsipeptides are formed in place of D-Ala-D-Ala dipeptide. Thus, VCM cannot bind to pentadepsipeptide[D-Lac] or pentadepsipeptide[D-Ser]. The D-Ala-D-Lac variation shows high levels of resistance to VCM, especially in VanA type, wheras the D-Ala-D-Ser variation shows low levels of resistance. The modified pepidoglycan can interact with cross-linking enzymes (PBPs), thus cell wall is successfully formed.

## Genes
- BMG03_14010: D-alanine--D-alanine ligase [K01921; EC 6.3.2.4]
- BMG03_11620: alanine racemase [K01775; EC 5.1.1.1]
- BMG03_08035: UDP-N-acetylmuramoyl-tripeptide--D-alanyl-D-alanine ligase [K01929; EC 6.3.2.10]
- BMG03_08040: phospho-N-acetylmuramoyl-pentapeptide-transferase [K01000; EC 2.7.8.13]
- BMG03_14035: UDP-N-acetylglucosamine--N-acetylmuramyl-(pentapeptide) pyrophosphoryl-undecaprenol N-acetylglucosamine transferase [K02563; EC 2.4.1.227]

## Related pathways
- Peptidoglycan biosynthesis
